N(7)-methylguanine-tRNA biosynthesis in Paenibacillus faecis

Class: tRNA modification. Proteins placed by automatic annotation (unreviewed entries).

Member: tRNA (guanine(46)-N(7))-methyltransferase (EC 2.1.1.33). Genes: trmB (FRY98_05290, A0A5D0D3D1)
  guanosine(46) in tRNA + S-adenosyl-L-methionine = N(7)-methylguanosine(46) in tRNA + S-adenosyl-L-homocysteine [RHEA:42708]
